Cardiac progenitor differentiation
Equus caballus pathway, WikiPathways WP2406
This pathway was inferred from Homo sapiens pathway WP2406.gpml (WP2406_r141037) with a 98.0% conversion rate.
Classified as: cardiac muscle cell; regulatory pathway

Factors involved in the induction of cardiac differentiation in vitro and in vivo. This model was based on the below two review articles.

Proteins on this pathway have targeted assays available via the CPTAC Assay Portal.

Interactions (the order is not curated; it follows the arrows of the diagram):
1. FGF2 is linked to BMP4 + WNT3A
2. BMP4 -> INHBA
3. INHBA -> BMP4
4. INHBA -> WNT3A
5. DKK1 -| [WNT]
6. NOG -| BMP1
7. ES/IPS cells -> Ectoderm
8. (IGF2, IGF1) -> Immature cardiomyocyte
9. Immature cardiomyocyte is linked to (IGF2, IGF1)
10. WNT3A -> Cardiac progenitor
11. Cardiac progenitor is linked to WNT3A

Also drawn, without a connecting line: SOX1; TGFB1; PAX6; NODAL; POU5F1; NANOG; LIN28B; SOX2; ZFP42; NCAM1; TBXT; MESP1 (LOC111775226); ISL1; MYH7; TNNT2; LIN28A; THY1; ANPEP; MESP2; NKX2-5; ACTC1; MIXL1; KDR; GATA4; TNNI3; MYL2; ROR2; KIT; TBX5; MYLK3; SCN5A; CXCR4; TBX20; SIRPA (LOC100067361); IRX4; SOX17; PDGFRA; MEF2C; FOXA2

Genes and proteins (53): INS, POU5F1, NANOG, SOX2, LIN28A, LIN28B, ZFP42, THY1, SOX1, PAX6, SOX17, FOXA2, NCAM1, TBXT, ANPEP, MIXL1, ROR2, WNT3A, BMP4, INHBA, GSK3B, FGF2, LOC111775226, MESP2, KDR, KIT, CXCR4, PDGFRA, NOTCH1, ISL1, NKX2-5, GATA4, TBX5, TBX20, MEF2C, MAPK14, BMP1, NOG, NODAL, TGFB1, DKK1, MYH7, TNNT2, TNNI3, MYLK3, LOC100067361, ACTC1, MYL2, SCN5A, IRX4, IGF2, IGF1, NRG1

Metabolites: Retinoic acid

Linked pathways: WNT
Diagram labels: Mature cardiomyocyte; Mesoderm progenitor; Cardiac mesoderm; Mesoderm; Day 1; Day 2; Day 3-4; Day 5-6; Day 7; Day 30+
References:
- Stillitano F et al. (2012) Preclinical animal models for testing iPSC/ESC-based heart therapy Drug Discovery Today: Disease Models. DOI 10.1016/j.ddmod.2012.04.004
- Burridge PW et al. (2012) Production of de novo cardiomyocytes: human pluripotent stem cell differentiation and direct reprogramming. Cell Stem Cell. PMID 22226352